Prostaglandin biosynthesis in Bos mutus

Class: Lipid metabolism. Proteins placed by automatic annotation (unreviewed entries).

Member: prostaglandin-E synthase (EC 5.3.99.3). Genes: E5288_WYG012783 (A0A6B0R049)
  prostaglandin H2 = prostaglandin E2 [RHEA:12893]
  prostaglandin H2 = (12S)-hydroxy-(5Z,8E,10E)-heptadecatrienoate + malonaldehyde [RHEA:48644]
Member: prostaglandin-endoperoxide synthase (EC 1.14.99.1). Genes: E5288_WYG012874 (A0A6B0QV45)
  (9Z,12Z)-octadecadienoate + AH2 + O2 = (13S)-hydroxy-(9Z,11E)-octadecadienoate + A + H2O [RHEA:75451]
  (9Z,12Z)-octadecadienoate + AH2 + O2 = (13R)-hydroxy-(9Z,11E)-octadecadienoate + A + H2O [RHEA:75455]
  (9Z,12Z)-octadecadienoate + AH2 + O2 = (9S)-hydroxy-(10E,12Z)-octadecadienoate + A + H2O [RHEA:75459]
  (9Z,12Z)-octadecadienoate + AH2 + O2 = (9R)-hydroxy-(10E,12Z)-octadecadienoate + A + H2O [RHEA:75447]
  (5Z,8Z,11Z,14Z)-eicosatetraenoate + AH2 + 2 O2 = prostaglandin H2 + A + H2O [RHEA:23728]
  prostaglandin G2 + AH2 = prostaglandin H2 + A + H2O [RHEA:42600]
  (5Z,8Z,11Z,14Z)-eicosatetraenoate + 2 O2 = prostaglandin G2 [RHEA:42596]
Member: prostaglandin-endoperoxide synthase (EC 1.14.99.1). Genes: E5288_WYG017805 (A0A6B0RJU9)
  (9Z,12Z)-octadecadienoate + AH2 + O2 = (9S)-hydroxy-(10E,12Z)-octadecadienoate + A + H2O [RHEA:75459]
  (9Z,12Z)-octadecadienoate + AH2 + O2 = (9R)-hydroxy-(10E,12Z)-octadecadienoate + A + H2O [RHEA:75447]
  (9Z,12Z)-octadecadienoate + AH2 + O2 = (13S)-hydroxy-(9Z,11E)-octadecadienoate + A + H2O [RHEA:75451]
  (9Z,12Z)-octadecadienoate + AH2 + O2 = (13R)-hydroxy-(9Z,11E)-octadecadienoate + A + H2O [RHEA:75455]
  (5Z,8Z,11Z,14Z)-eicosatetraenoate + AH2 + 2 O2 = prostaglandin H2 + A + H2O [RHEA:23728]
  prostaglandin G2 + AH2 = prostaglandin H2 + A + H2O [RHEA:42600]
  (5Z,8Z,11Z,14Z)-eicosatetraenoate + 2 O2 = prostaglandin G2 [RHEA:42596]
  (5S)-hydroxy-(6E,8Z,11Z,14Z)-eicosatetraenoate + AH2 + O2 = (5S,15R)-dihydroxy-(6E,8Z,11Z,13E)-eicosatetraenoate + A + H2O [RHEA:48812]
  (5Z,8Z,11Z,14Z)-eicosatetraenoate + AH2 + O2 = (11R)-hydroxy-(5Z,8Z,12E,14Z)-eicosatetraenoate + A + H2O [RHEA:50852]
  2-glyceryl-prostaglandin G2 + AH2 = 2-glyceryl-prostaglandin H2 + A + H2O [RHEA:45292]
  (5Z,8Z,11Z,14Z,17Z)-eicosapentaenoate + AH2 + O2 = (15R)-hydroxy-(5Z,8Z,11Z,13E,17Z)-eicosapentaenoate + A + H2O [RHEA:48840]
  prostaglandin G1 + AH2 = prostaglandin H1 + A + H2O [RHEA:50432]
  (4Z,7Z,10Z,13Z,16Z,19Z)-docosahexaenoate + AH2 + O2 = 17R-hydroxy-(4Z,7Z,10Z,13Z,15E,19Z)-docosahexaenoate + A + H2O [RHEA:48816]
  (5Z,8Z,11Z,14Z,17Z)-eicosapentaenoate + AH2 + O2 = (11R)-hydroxy-(5Z,8Z,12E,14Z,17Z)-eicosapentaenoate + A + H2O [RHEA:50848]
  2-(5Z,8Z,11Z,14Z)-eicosatetraenoyl-sn-glycero-3-phosphoethanolamine + 2 O2 = 2-(prostaglandin G2)-sn-glycero-3-phosphoethanolamine [RHEA:54204]
  2-(5Z,8Z,11Z,14Z)-eicosatetraenoyl-sn-glycero-3-phosphocholine + AH2 + O2 = 2-[(15R)-hydroxy-(5Z,8Z,11Z,13E)-eicosatetraenoyl]-sn-glycero-3-phosphocholine + A + H2O [RHEA:53680]
  2-(prostaglandin G2)-sn-glycero-3-phosphoethanolamine + AH2 = 2-(prostaglandin H2)-sn-glycero-3-phosphoethanolamine + A + H2O [RHEA:54208]
  2-(prostaglandin G2)-sn-glycero-3-phosphocholine + AH2 = 2-(prostaglandin H2)-sn-glycero-3-phosphocholine + A + H2O [RHEA:54216]
  2-(5Z,8Z,11Z,14Z-eicosatetraenoyl)-glycerol + 2 O2 = 2-glyceryl-prostaglandin G2 [RHEA:45288]
  2-(5Z,8Z,11Z,14Z)-eicosatetraenoyl-sn-glycero-3-phosphocholine + AH2 + O2 = 2-[(11R)-hydroxy-(5Z,8Z,12E,14Z)-eicosatetraenoyl]-sn-glycero-3-phosphocholine + A + H2O [RHEA:53676]
  2-(5Z,8Z,11Z,14Z)-eicosatetraenoyl-sn-glycero-3-phosphocholine + 2 O2 = 2-(prostaglandin G2)-sn-glycero-3-phosphocholine [RHEA:54212]
  (9Z,12Z)-octadecadienoate + AH2 + O2 = 13-hydroxy-(9Z,11E)-octadecadienoate + A + H2O [RHEA:50860]
  (5S)-hydroxy-(6E,8Z,11Z,14Z)-eicosatetraenoate + AH2 + O2 = (5S,15S)-dihydroxy-(6E,8Z,11Z,13E)-eicosatetraenoate + A + H2O [RHEA:48808]
  prostaglandin G3 + AH2 = prostaglandin H3 + A + H2O [RHEA:50448]
  2-(5Z,8Z,11Z,14Z)-eicosatetraenoyl-sn-glycero-3-phosphocholine + AH2 + O2 = 2-[(15S)-hydroxy-(5Z,8Z,11Z,13E)-eicosatetraenoyl]-sn-glycero-3-phosphocholine + A + H2O [RHEA:53684]
  (5Z,8Z,11Z,14Z,17Z)-eicosapentaenoate + AH2 + O2 = (18R)-hydroxy-(5Z,8Z,11Z,14Z,16E)-eicosapentaenoate + A + H2O [RHEA:48836]
  (7Z,10Z,13Z,16Z,19Z)-docosapentaenoate + AH2 + O2 = 13R-hydroxy-(7Z,10Z,14E,16Z,19Z)-docosapentaenoate + A + H2O [RHEA:48852]
  (5S)-hydroxy-(6E,8Z,11Z,14Z)-eicosatetraenoate + AH2 + O2 = (5S,11R)-dihydroxy-(6E,8Z,12E,14Z)-eicosatetraenoate + A + H2O [RHEA:48804]
  (5Z,8Z,11Z,14Z,17Z)-eicosapentaenoate + AH2 + O2 = (15S)-hydroxy-(5Z,8Z,11Z,13E,17Z)-eicosapentaenoate + A + H2O [RHEA:50196]
  (5Z,8Z,11Z,14Z,17Z)-eicosapentaenoate + AH2 + O2 = (18S)-hydroxy-(5Z,8Z,11Z,14Z,16E)-eicosapentaenoate + A + H2O [RHEA:50200]
  (5Z,8Z,11Z,14Z)-eicosatetraenoate + O2 = 11R-hydroperoxy-(5Z,8Z,12E,14Z)-eicosatetraenoate [RHEA:42280]
  (8Z,11Z,14Z)-eicosatrienoate + 2 O2 = prostaglandin G1 [RHEA:50424]
  (15S)-hydroperoxy-(5Z,8Z,11Z,13E)-eicosatetraenoate + AH2 = (15S)-hydroxy-(5Z,8Z,11Z,13E)-eicosatetraenoate + A + H2O [RHEA:48856]
  (5Z,8Z,11Z,14Z)-eicosatetraenoate + AH2 + O2 = (15R)-hydroxy-(5Z,8Z,11Z,13E)-eicosatetraenoate + A + H2O [RHEA:50856]
  (5Z,8Z,11Z,14Z)-eicosatetraenoate + O2 = (15R)-hydroperoxy-(5Z,8Z,11Z,13E)-eicosatetraenoate [RHEA:42284]
  (5Z,8Z,11Z,14Z,17Z)-eicosapentaenoate + 2 O2 = prostaglandin G3 [RHEA:50444]
  (4Z,7Z,10Z,13Z,16Z,19Z)-docosahexaenoate + AH2 + O2 = 13-hydroxy-(4Z,7Z,10Z,14E,16Z,19Z)-docosahexaenoate + A + H2O [RHEA:48820]
  (9Z,12Z)-octadecadienoate + AH2 + O2 = 9-hydroxy-(10E,12Z)-octadecadienoate + A + H2O [RHEA:50864]
